Organism: Streptomyces corynorhini. Proteins placed by automatic annotation (unreviewed entries).

Sub-pathway: CoA from (R)-pantothenate
Step 1 of 5: pantothenate kinase (EC 2.7.1.33). Genes: coaA (DVH02_21920, A0A370B2S2), coaX (DVH02_03385, A0A370BIR1)
  (R)-pantothenate + ATP = (R)-4'-phosphopantothenate + ADP + H(+) [RHEA:16373]
Step 3 of 5: phosphopantothenoylcysteine decarboxylase (EC 4.1.1.36); phosphopantothenate--cysteine ligase (CTP) (EC 6.3.2.5). Genes: coaBC (DVH02_01635, A0A370BDI8)
  N-[(R)-4-phosphopantothenoyl]-L-cysteine + H(+) = (R)-4'-phosphopantetheine + CO2 [RHEA:16793]
  (R)-4'-phosphopantothenate + L-cysteine + CTP = N-[(R)-4-phosphopantothenoyl]-L-cysteine + CMP + diphosphate + H(+) [RHEA:19397]
Step 4 of 5: pantetheine-phosphate adenylyltransferase (EC 2.7.7.3). Genes: coaD (DVH02_01450, A0A370BE02)
  (R)-4'-phosphopantetheine + ATP + H(+) = 3'-dephospho-CoA + diphosphate [RHEA:19801]
Step 5 of 5: dephospho-CoA kinase (EC 2.7.1.24). Genes: coaE (DVH02_05350, A0A370BHQ4)
  3'-dephospho-CoA + ATP = ADP + CoA + H(+) [RHEA:18245]

Pathway: coenzyme A biosynthesis (cofactor biosynthesis) in Streptomyces corynorhini.
